A KEGG organism pathway
Organism: Penicillium oxalicum (Eukaryotes > Fungi > Ascomycetes > Eurotiomycetes)
Derived from the reference map by orthology, which does not show that the pathway is active here.
Only part of this genome's gene assignments is listed here.

Reactions:
- (3S)-3-Hydroxyacyl-CoA <=> trans-2,3-Dehydroacyl-CoA. (3S)-3-Hydroxyacyl-CoA <=> trans-2,3-Dehydroacyl-CoA + H2O (R02685, EC 4.2.1.17). Catalysed by enoyl-CoA hydratase: POX_f08037.
- trans-2,3-Dehydroacyl-CoA => Acyl-CoA. Acyl-CoA + NADP+ <=> trans-2,3-Dehydroacyl-CoA + NADPH + H+ (R07162, EC 1.3.1.38). Catalysed by mitochondrial enoyl-[acyl-carrier protein] reductase / trans-2-enoyl-CoA reductase: POX_g09195.
- (S)-Hydroxyhexanoyl-CoA <=> trans-Hex-2-enoyl-CoA. (S)-Hydroxyhexanoyl-CoA <=> trans-Hex-2-enoyl-CoA + H2O (R04749, EC 4.2.1.17). Catalysed by enoyl-CoA hydratase: POX_f08037.
- trans-Hex-2-enoyl-CoA => Hexanoyl-CoA. trans-Hex-2-enoyl-CoA + NADPH + H+ <=> Hexanoyl-CoA + NADP+ (R06985, EC 1.3.1.38). Catalysed by mitochondrial enoyl-[acyl-carrier protein] reductase / trans-2-enoyl-CoA reductase: POX_g09195.
- (S)-3-Hydroxyoctanoyl-CoA <=> trans-Oct-2-enoyl-CoA. (S)-3-Hydroxyoctanoyl-CoA <=> trans-Oct-2-enoyl-CoA + H2O (R04746, EC 4.2.1.17). Catalysed by enoyl-CoA hydratase: POX_f08037.
- trans-Oct-2-enoyl-CoA => Octanoyl-CoA. Octanoyl-CoA + NADP+ <=> trans-Oct-2-enoyl-CoA + NADPH + H+ (R03776, EC 1.3.1.38). Catalysed by mitochondrial enoyl-[acyl-carrier protein] reductase / trans-2-enoyl-CoA reductase: POX_g09195.
- (S)-Hydroxydecanoyl-CoA <=> trans-Dec-2-enoyl-CoA. (S)-Hydroxydecanoyl-CoA <=> trans-Dec-2-enoyl-CoA + H2O (R04744, EC 4.2.1.17). Catalysed by enoyl-CoA hydratase: POX_f08037.
- trans-Dec-2-enoyl-CoA => Decanoyl-CoA. Decanoyl-CoA + NADP+ <=> trans-Dec-2-enoyl-CoA + NADPH + H+ (R04753, EC 1.3.1.38). Catalysed by mitochondrial enoyl-[acyl-carrier protein] reductase / trans-2-enoyl-CoA reductase: POX_g09195.
- (S)-3-Hydroxydodecanoyl-CoA <=> 2-trans-Dodecenoyl-CoA. (S)-3-Hydroxydodecanoyl-CoA <=> 2-trans-Dodecenoyl-CoA + H2O (R04170, EC 4.2.1.17). Catalysed by enoyl-CoA hydratase: POX_f08037.
- 2-trans-Dodecenoyl-CoA => Lauroyl-CoA. Lauroyl-CoA + NADP+ <=> 2-trans-Dodecenoyl-CoA + NADPH + H+ (R03856, EC 1.3.1.38). Catalysed by mitochondrial enoyl-[acyl-carrier protein] reductase / trans-2-enoyl-CoA reductase: POX_g09195.
- (S)-3-Hydroxytetradecanoyl-CoA <=> trans-Tetradec-2-enoyl-CoA. (S)-3-Hydroxytetradecanoyl-CoA <=> trans-Tetradec-2-enoyl-CoA + H2O (R04740, EC 4.2.1.17). Catalysed by enoyl-CoA hydratase: POX_f08037.
- trans-Tetradec-2-enoyl-CoA => Tetradecanoyl-CoA. Tetradecanoyl-CoA + NADP+ <=> trans-Tetradec-2-enoyl-CoA + NADPH + H+ (R03989, EC 1.3.1.38). Catalysed by mitochondrial enoyl-[acyl-carrier protein] reductase / trans-2-enoyl-CoA reductase: POX_g09195.
- (S)-3-Hydroxyhexadecanoyl-CoA <=> trans-Hexadec-2-enoyl-CoA. (S)-3-Hydroxyhexadecanoyl-CoA <=> trans-Hexadec-2-enoyl-CoA + H2O (R04738, EC 4.2.1.17). Catalysed by enoyl-CoA hydratase: POX_f08037.
- trans-Hexadec-2-enoyl-CoA => Palmitoyl-CoA. Palmitoyl-CoA + NADP+ <=> trans-Hexadec-2-enoyl-CoA + NADPH + H+ (R01278, EC 1.3.1.38). Catalysed by mitochondrial enoyl-[acyl-carrier protein] reductase / trans-2-enoyl-CoA reductase: POX_g09195.
- Palmitoyl-CoA => Hexadecanoic acid. Palmitoyl-CoA + H2O <=> CoA + Hexadecanoic acid (R01274, EC 3.1.2.22). Catalysed by palmitoyl-protein thioesterase: POX_g08591.
- Malonyl-CoA + Very-long-chain acyl-CoA => Very-long-chain 3-oxoacyl-CoA. Very-long-chain acyl-CoA + Malonyl-CoA <=> Very-long-chain 3-oxoacyl-CoA + CO2 + CoA (R10825, EC 2.3.1.199). Catalysed by fatty acid elongase 3: POX_a00121.
- Very-long-chain 3-oxoacyl-CoA => Very-long-chain (3R)-3-hydroxyacyl-CoA. Very-long-chain (3R)-3-hydroxyacyl-CoA + NADP+ <=> Very-long-chain 3-oxoacyl-CoA + NADPH + H+ (R10826, EC 1.1.1.330). Catalysed by 17beta-estradiol 17-dehydrogenase / very-long-chain 3-oxoacyl-CoA reductase: POX_e07173.
- Very-long-chain (3R)-3-hydroxyacyl-CoA => Very-long-chain trans-2,3-dehydroacyl-CoA. Very-long-chain (3R)-3-hydroxyacyl-CoA <=> Very-long-chain trans-2,3-dehydroacyl-CoA + H2O (R10827, EC 4.2.1.134). Catalysed by very-long-chain (3R)-3-hydroxyacyl-CoA dehydratase: POX_f08081.
- Very-long-chain trans-2,3-dehydroacyl-CoA => Long-chain acyl-CoA. Very-long-chain acyl-CoA + NADP+ <=> Very-long-chain trans-2,3-dehydroacyl-CoA + NADPH + H+ (R10828, EC 1.3.1.93). Catalysed by very-long-chain enoyl-CoA reductase: POX_d06055.

The pathway described above: Fatty acid elongation - Penicillium oxalicum
KEGG pathway pou00062
Class: Metabolism > Lipid metabolism

Modules complete in this genome:
- Fatty acid elongation in endoplasmic reticulum (M00415)
